Ergosterol biosynthesis in Cercospora berteroae

Class: Steroid metabolism. Proteins placed by automatic annotation (unreviewed entries).

Other members. Genes: CBER1_05798 (A0A2S6CI10)
